Chromatin organisation > post-translational histone modification > histone acetylation > NuA4 histone acetyltransferase complex > module shared with NuA4/SWR1 complexes > component YAF9
Lupinus albus, MapMan bin assignment (PLAZA 5.0)

Identifier: 12.3.1.1.5.2
Parent bin: Chromatin organisation > post-translational histone modification > histone acetylation > NuA4 histone acetyltransferase complex > module shared with NuA4/SWR1 complexes

Genes assigned to this bin (2):
- Lalb_Chr01g0002071
- Lalb_Chr09g0321771
